Organism: Bifidobacterium hapali. Proteins placed by automatic annotation (unreviewed entries).

Sub-pathway: D-fructose 6-phosphate from N-acetylneuraminate
Step 5 of 5: glucosamine-6-phosphate deaminase (EC 3.5.99.6). Genes: nagB (BHAP_0575, A0A261G1K0), nagB (BHAP_0382, A0A261G480)
  alpha-D-glucosamine 6-phosphate + H2O = beta-D-fructose 6-phosphate + NH4(+) [RHEA:12172]

Pathway: N-acetylneuraminate degradation (amino-sugar metabolism) in Bifidobacterium hapali.
